A KEGG organism pathway
Organism: Sinorhizobium fredii HH103 (Prokaryotes > Bacteria > Alphaproteobacteria > Sinorhizobium)
Derived from the reference map by orthology, which does not show that the pathway is active here.

Genes:
- SFHH103_03670: putative endonuclease III protein [K10773; EC 3.2.2.-, 4.2.99.18]
- SFHH103_02990: putative uracil-DNA glycosylase [K03648; EC 3.2.2.27]
- mutY (SFHH103_00613): A/G-specific adenine glycosylase [K03575; EC 3.2.2.31]
- SFHH103_06052: putative 3-methyladenine DNA glycosylase [K03652; EC 3.2.2.21]
- mutM (SFHH103_03966): mutM [K10563; EC 3.2.2.23, 4.2.99.18]
- alkA (SFHH103_02607): putative DNA-3-methyladenine glycosidase II [K01247; EC 3.2.2.21]
- tag (SFHH103_00466): DNA-3-methyladenine glycosylase I [K01246; EC 3.2.2.20]
- SFHH103_00727: DNA polymerase bacteriophage-type [K21929; EC 3.2.2.27]
- SFHH103_06045: uracil-DNA glycosylase family domain [K21929; EC 3.2.2.27]
- xthA2 (SFHH103_01241): exodeoxyribonuclease III [K01142; EC 3.1.11.2]
- xth (SFHH103_05180): probable exodeoxyribonuclease III protein [K01142; EC 3.1.11.2]
- xth (SFHH103_03178): exodeoxyribonuclease III [K01142; EC 3.1.11.2]
- polA (SFHH103_03694): polA; [K02335; EC 2.7.7.7]
- recJ (SFHH103_01302): single-stranded-DNA-specific exonuclease RecJ [K07462; EC 3.1.-.-]
- ligA (SFHH103_01996): DNA ligase [K01972; EC 6.5.1.2]

Name of this pathway: Base excision repair - Sinorhizobium fredii HH103
KEGG pathway sfh03410
Class: Genetic Information Processing > Replication and repair
